CoA synthesis in Micrococcus luteus trpE16
Subsystem of AGORA2 Micrococcus luteus trpE16, a genome-scale metabolic model of Micrococcus luteus trpE16, version 2.01. It holds 10 reactions and 8 genes.
Reactions are grouped by the subsystem they have in other AGORA2 strains.

1. acyl-carrier protein synthase (ACPS1), EC 2.7.8.7
   apoprotein + CoA → acyl carrier protein + H+ + adenosine 3,5-bismonophosphate(4-)  (cytoplasm)
   Genes: Micrococcus_luteus_trpE16__.RAST.CDS.1663
   MetaNetX MNXR81542

2. 3-methyl-2-oxobutanoate hydroxymethyltransferase (MOHMT), EC 2.1.2.11
   3-methyl-2-oxobutanoate + H2O + 5,10-Methylenetetrahydrofolate → 2-Dehydropantoate + 5,6,7,8-Tetrahydrofolate  (cytoplasm)
   Genes: Micrococcus_luteus_trpE16__.RAST.CDS.1327
   MetaNetX MNXR3626

3. 2 dehydropantoate 2 reductase (DPRr), EC 1.1.1.169
   2-Dehydropantoate + H+ + NADPH ⇌ NADP+ + (R)-Pantoate  (cytoplasm)
   Genes: Micrococcus_luteus_trpE16__.RAST.CDS.845
   MetaNetX MNXR1788

4. pantothenate synthase (PANTS), EC 6.3.2.1
   beta-alanine + ATP + (R)-Pantoate → AMP + H+ + (R)-Pantothenate + Diphosphate  (cytoplasm)
   Genes: Micrococcus_luteus_trpE16__.RAST.CDS.143
   MetaNetX MNXR4088

5. Pantothenate Kinase (PNTK), EC 2.7.1.33
   ATP + (R)-Pantothenate → D-4-Phosphopantothenate + ADP + H+  (cytoplasm)
   Genes: Micrococcus_luteus_trpE16__.RAST.CDS.1669
   Rhea 16376; KEGG R03018; MetaNetX MNXR103050

6. Phosphopantothenate-Cysteine Ligase (PPNCL3), EC 6.3.2.-, 6.3.2.5
   D-4-Phosphopantothenate + ATP + L-cysteine → N-((R)-4-Phosphopantothenoyl)-L-cysteine + AMP + H+ + Diphosphate  (cytoplasm)
   Genes: Micrococcus_luteus_trpE16__.RAST.CDS.1236
   Rhea 25159; KEGG R04230; MetaNetX MNXR103120

7. Phosphopantothenoylcysteine Decarboxylase (PPCDC), EC 4.1.1.36
   N-((R)-4-Phosphopantothenoyl)-L-cysteine + H+ → CO2 + Pantetheine 4-phosphate  (cytoplasm)
   Genes: Micrococcus_luteus_trpE16__.RAST.CDS.1236 and Micrococcus_luteus_trpE16__.RAST.CDS.1236
   Rhea 16796; KEGG R03269; MetaNetX MNXR103098

8. Phosphopantetheine Adenylyltransferase (Ec 2.7.7.3) (PTPAT)
   ATP + H+ + Pantetheine 4-phosphate → Dephospho-CoA + Diphosphate  (cytoplasm)
   Genes: Micrococcus_luteus_trpE16__.RAST.CDS.874
   MetaNetX MNXR4514

9. Dephospho Coenzyme A Kinase (DPCOAK), EC 2.7.1.24
   ATP + Dephospho-CoA → ADP + CoA + H+  (cytoplasm)
   Genes: Micrococcus_luteus_trpE16__.RAST.CDS.1098
   Rhea 18248; KEGG R00130; MetaNetX MNXR97762

10. (R)-4-Phosphopantothenate:L-Cysteine Ligase Ec:6.3.2.5 (r0671)
   D-4-Phosphopantothenate + CTP + L-cysteine → N-((R)-4-Phosphopantothenoyl)-L-cysteine + CMP + H+ + Diphosphate  (cytoplasm)
   Genes: Micrococcus_luteus_trpE16__.RAST.CDS.1236
   MetaNetX MNXR4400

Genes: Micrococcus_luteus_trpE16__.RAST.CDS.1663, Micrococcus_luteus_trpE16__.RAST.CDS.1098, Micrococcus_luteus_trpE16__.RAST.CDS.845, Micrococcus_luteus_trpE16__.RAST.CDS.1327, Micrococcus_luteus_trpE16__.RAST.CDS.143, Micrococcus_luteus_trpE16__.RAST.CDS.1669, Micrococcus_luteus_trpE16__.RAST.CDS.1236, Micrococcus_luteus_trpE16__.RAST.CDS.874